MapMan bin: External stimuli response > salinity > SOS (Salt Overly Sensitive) signalling pathway > pyridoxal kinase (SOS4/SNO1)
Species: Malus domestica
Database: MapMan bin assignment (PLAZA 5.0)
Identifier: 26.6.1.3
Parent bin: External stimuli response > salinity > SOS (Salt Overly Sensitive) signalling pathway

Genes assigned to this bin (1):
- MD12G1075700
